# Glycerolipid metabolism - Mucispirillum schaedleri
KEGG pathway msch00561
Organism: Mucispirillum schaedleri (Prokaryotes > Bacteria > Deferribacterota > Mucispirillum)
Derived from the reference map by orthology, which does not show that the pathway is active here.
Class: Metabolism > Lipid metabolism

Reactions:
  1-Acyl-sn-glycerol 3-phosphate => Phosphatidate. Phosphatidate + CoA <=> 1-Acyl-sn-glycerol 3-phosphate + Acyl-CoA (R02241, EC 2.3.1.51). Catalysed by 1-acyl-sn-glycerol-3-phosphate acyltransferase: N508_000160.
  Glycerol => sn-Glycerol 3-phosphate. ATP + Glycerol <=> ADP + sn-Glycerol 3-phosphate (R00847, EC 2.7.1.30). Catalysed by glycerol kinase: glpK (N508_000437).
  Acyl phosphate + sn-Glycerol 3-phosphate => 1-Acyl-sn-glycerol 3-phosphate. Acyl phosphate + sn-Glycerol 3-phosphate <=> 1-Acyl-sn-glycerol 3-phosphate + Orthophosphate (R12241, EC 2.3.1.275). Catalysed by acyl phosphate:glycerol-3-phosphate acyltransferase: plsY (N508_000095).
  D-Glyceraldehyde <=> D-Glycerate. D-Glyceraldehyde + NAD+ + H2O <=> D-Glycerate + NADH + H+ (R01752, EC 1.2.1.3). Catalysed by aldehyde dehydrogenase (NAD+): aldH1 (N508_000878).
  Acyl-[acyl-carrier protein] => Acyl phosphate. Acyl-[acyl-carrier protein] + Orthophosphate <=> Acyl phosphate + Acyl-carrier protein (R12240, EC 2.3.1.274). Catalysed by phosphate acyltransferase: plsX (N508_000855).
